beta-Lactam resistance - Brachybacterium kimchii
KEGG pathway bki01501
Organism: Brachybacterium kimchii (Prokaryotes > Bacteria > Actinomycetota > Brachybacterium)
Genes are placed on KEGG's reference pathway by orthology. The organism may not use every step.
Class: Human Diseases > Drug resistance: antimicrobial

The beta-lactam antibiotics are the most widely used group of antibiotics, which exert their effect by interfering with the structural crosslinking of peptidoglycans in bacterial cell walls. Over the past decades, a rapid increase in the number of beta-lactam-resistant clinical isolates is observed. Bacterial resistance to beta-lactam antibiotics can be achieved by any of the following strategies: producing inactivating enzymes called beta-lactamases, altering the beta-lactam targets of penicillin-binding proteins (PBPs), reducing transport of beta-lactams into the periplasmic space via changes in porins, and using the mechanisms for exclusion of beta-lactams by way of efflux pumps. Resistance may result from intrinsic properties of organisms, through gene mutations, and through plasmid- and transposon-specified genes.

Interactions and regulation (reference wiring, genes placed by orthology):
- Key: -> activation, -| inhibition, => induced expression, =| repressed expression, --- binding, -+- dissociation, ..> indirect effect, -/- lost interaction, ... state change.
- bla/M4486_16150 [penP] -| beta-Lactam antibiotics
- beta-Lactam antibiotics -> M4486_08080 [oppA] group (M4486_08080 [oppA], M4486_08075 [oppB], M4486_16910 [oppB], M4486_08070 [oppC], M4486_16905 [oppC], M4486_08065 [oppF]) (indirect effect)
- M4486_08080 [oppA] group -> M4486_09930 [nagZ] (indirect effect)

Genes:
- M4486_09930: beta-glucosidase [K01207; EC 3.2.1.52]
- M4486_08080: ABC transporter substrate-binding protein [K15580]
- M4486_08075: ABC transporter permease [K15581]
- M4486_16910: ABC transporter permease [K15581]
- M4486_08070: ABC transporter permease [K15582]
- M4486_16905: ABC transporter permease [K15582]
- M4486_08065: ABC transporter ATP-binding protein [K10823, K15583]
- bla (M4486_11060): class A beta-lactamase [K17836; EC 3.5.2.6]
- M4486_16150: class A beta-lactamase-related serine hydrolase [K17836; EC 3.5.2.6]
